Oxidative phosphorylation in Clupea harengus

Class: Energy metabolism. Proteins placed by automatic annotation (unreviewed entries).

Member: cytochrome-c oxidase (EC 7.1.1.9). Genes: COX1 (KEG55_p11, A5PI84), COI (F6KT91)
  4 Fe(II)-[cytochrome c] + O2 + 8 H(+)(in) = 4 Fe(III)-[cytochrome c] + 2 H2O + 4 H(+)(out) [RHEA:11436]
Other members. Genes: LOC105889309 (A0A6P3VF32), LOC105890523 (A0A6P3VHI4), LOC105892933 (A0A6P3VM08), LOC105894555 (A0A6P3VPE0), si:dkey-85n7.8 (A0A6P3VRH7), LOC105899094 (A0A6P3VUM3), LOC105911288 (A0A6P3WD12), LOC105912564 (A0A6P3WEU8), LOC105912624 (A0A6P3WF17), LOC105894313 (A0A6P8F229), LOC105901862 (A0A6P8FE42)
